Pathway: Fructose and mannose metabolism - Methanofollis aquaemaris
KEGG pathway maqe00051
Organism: Methanofollis aquaemaris (Prokaryotes > Archaea > Methanobacteriota > Methanofollis)
Genes are placed on KEGG's reference pathway by orthology. The organism may not use every step.
Class: Metabolism > Carbohydrate metabolism

[GDP-Man biosynthesis, Fru-6P => GDP-Man (module M01000, complete in this genome)]
1) D-Fructose 6-phosphate <=> D-Mannose 6-phosphate. D-Mannose 6-phosphate <=> D-Fructose 6-phosphate (R00772, EC 5.3.1.8). Catalysed by mannose-1-phosphate guanylyltransferase / mannose-6-phosphate isomerase: RJ40_10520.
2) D-Mannose 6-phosphate <=> D-Mannose 1-phosphate (R01818, EC 5.4.2.8). Catalysed by phosphomannomutase / phosphoglucomutase: glmM (RJ40_11220).
3) D-Mannose 1-phosphate => GDP-mannose. GTP + D-Mannose 1-phosphate <=> Diphosphate + GDP-mannose (R00885, EC 2.7.7.13). Catalysed by mannose-1-phosphate guanylyltransferase: RJ40_04230; mannose-1-phosphate guanylyltransferase / mannose-6-phosphate isomerase: RJ40_10520.

[Further reactions]
  D-Fructose 1,6-bisphosphate => D-Fructose 6-phosphate. D-Fructose 1,6-bisphosphate + H2O <=> D-Fructose 6-phosphate + Orthophosphate (R00762, EC 3.1.3.11). Catalysed by fructose-1,6-bisphosphatase I: RJ40_00530.
  D-Fructose 1,6-bisphosphate <=> D-Glyceraldehyde 3-phosphate. D-Fructose 1,6-bisphosphate <=> Glycerone phosphate + D-Glyceraldehyde 3-phosphate (R01068, EC 4.1.2.13). Catalysed by fructose-bisphosphate aldolase / 6-deoxy-5-ketofructose 1-phosphate synthase: RJ40_00525; fructose-bisphosphate aldolase / 2-amino-3,7-dideoxy-D-threo-hept-6-ulosonate synthase: RJ40_08670, RJ40_08675.
  D-Glyceraldehyde 3-phosphate <=> Glycerone phosphate (R01015, EC 5.3.1.1). Catalysed by triosephosphate isomerase (TIM): tpiA (RJ40_12555).
  D-Fructose 1-phosphate <=> Glycerone phosphate + D-Glyceraldehyde (R02568, EC 4.1.2.13). Catalysed by fructose-bisphosphate aldolase / 6-deoxy-5-ketofructose 1-phosphate synthase: RJ40_00525; fructose-bisphosphate aldolase / 2-amino-3,7-dideoxy-D-threo-hept-6-ulosonate synthase: RJ40_08670, RJ40_08675.
  L-Fuculose 1-phosphate => (S)-Lactaldehyde + Glycerone phosphate. L-Fuculose 1-phosphate <=> Glycerone phosphate + (S)-Lactaldehyde (R02262, EC 4.1.2.17). Catalysed by L-fuculose-phosphate aldolase: RJ40_00570.

[Modules complete in this genome]
  GDP-Man biosynthesis, Fru-6P => GDP-Man (M01000)
